Lipoprotein biosynthesis (diacylglyceryl transfer) in Hyphococcus luteus

Class: Protein modification. Proteins placed by automatic annotation (unreviewed entries).

Member: phosphatidylglycerol--prolipoprotein diacylglyceryl transferase (EC 2.5.1.145). Genes: lgt (CW354_17565, A0A2S7K121)
  L-cysteinyl-[prolipoprotein] + a 1,2-diacyl-sn-glycero-3-phospho-(1'-sn-glycerol) = an S-1,2-diacyl-sn-glyceryl-L-cysteinyl-[prolipoprotein] + sn-glycerol 1-phosphate + H(+) [RHEA:56712]
